Apoptosis - multiple species - Rhinichthys klamathensis goyatoka (western speckled dace)
KEGG pathway rkg04215
Organism: Rhinichthys klamathensis goyatoka (western speckled dace) (Eukaryotes > Animals > Fishes > Cypriniformes)
Genes are placed on KEGG's reference pathway by orthology. The organism may not use every step.
Class: Cellular Processes > Cell growth and death

[Interactions and regulation (reference wiring, genes placed by orthology)]
  tnfrsf1a activates fadd.
  fadd activates casp10 group (casp10, casp22, casp20, 130101272 [CASP8], 130101352 [CASP8]).
  casp10 group activates casp21/casp7.
  bida/bcl2l11/pmaip1 inhibits bcl2a/bcl2b/bcl2l1.
  bcl2a/bcl2b/bcl2l1 inhibits 130076071 [BAX]/zgc:153993.
  diabloa/diablob inhibits birc2 group (birc2, xiap, birc5b, birc5a).
  birc2 group inhibits casp9, casp21/casp7 and casp3b/casp3a.
  casp9 activates casp21/casp7 and casp3b/casp3a.
  130083068 [HTRA2] inhibits birc2 group.
  septin4a inhibits birc2 group.
  130101287 [CYC] activates apaf1.
  apaf1 activates casp9.
  mapk8b/mapk10/mapk9 indirectly activates apaf1.
  birc7 inhibits casp21/casp7.
  nradd/ngfra/ngfrb activates fadd.

[Genes]
  apaf1 (130072227): apoptotic protease-activating factor [K02084]
  130076071: apoptosis regulator BAX-like [K02159]
  zgc:153993 (130097281): apoptosis regulator BAX [K02159]
  bcl2a (130084029): apoptosis regulator Bcl-2a [K02161]
  bcl2b (130096571): apoptosis regulator Bcl-2 [K02161]
  casp3b (130078661): caspase-3b [K02187; EC 3.4.22.56]
  casp3a (130089485): caspase-3a [K02187; EC 3.4.22.56]
  fadd (130097277): protein FADD [K02373]
  bokb (130070969): Bcl-2-related ovarian killer protein [K02561]
  boka (130081274): Bcl-2-related ovarian killer protein [K02561]
  nradd (130070184): tumor necrosis factor receptor superfamily member 16 [K02583]
  ngfra (130075252): tumor necrosis factor receptor superfamily member 16 [K02583]
  ngfrb (130080475): nerve growth factor receptor b isoform X1 [K02583]
  tnfrsf1a (130070484): tumor necrosis factor receptor superfamily member 1A [K03158]
  casp21 (130090753): caspase 21, apoptosis-related cysteine peptidase [K04397; EC 3.4.22.60]
  casp7 (130102796): caspase-7 [K04397; EC 3.4.22.60]
  casp10 (130077242): caspase-8 [K04398; EC 3.4.22.61]
  casp22 (130091915): caspase-22 [K04398; EC 3.4.22.61]
  casp20 (130101234): caspase 20, apoptosis-related cysteine peptidase isoform X1 [K04398; EC 3.4.22.61]
  130101272: caspase-8-like [K04398; EC 3.4.22.61]
  130101352: caspase-8-like [K04398; EC 3.4.22.61]
  casp9 (130102210): caspase-9 [K04399; EC 3.4.22.62]
  mapk8b (130071353): mitogen-activated protein kinase 8 isoform X1 [K04440; EC 2.7.11.24]
  mapk10 (130090761): mitogen-activated protein kinase 10 isoform X1 [K04440; EC 2.7.11.24]
  mapk9 (130095375): mitogen-activated protein kinase 9 isoform X1 [K04440; EC 2.7.11.24]
  bcl2l1 (130081696): bcl-2-like protein 1 [K04570]
  xiap (130075600): E3 ubiquitin-protein ligase XIAP isoform X1 [K04725; EC 2.3.2.27]
  bida (130089295): BH3 interacting domain death agonist [K04726]
  becn1 (130087360): beclin-1 [K08334]
  130083068: serine protease HTRA2, mitochondrial-like isoform X1 [K08669; EC 3.4.21.108]
  birc5b (130073659): baculoviral IAP repeat-containing protein 5b [K08731]
  birc5a (130105415): baculoviral IAP repeat-containing protein 5a [K08731]
  130101287: cytochrome c [K08738]
  pmaip1 (130087053): phorbol-12-myristate-13-acetate-induced protein 1 [K10131]
  diabloa (130095691): diablo, IAP-binding mitochondrial protein a isoform X1 [K10522]
  diablob (130096462): diablo, IAP-binding mitochondrial protein b [K10522]
  birc6 (130070594): baculoviral IAP repeat-containing protein 6 isoform X1 [K10586; EC 2.3.2.23]
  birc2 (130096507): baculoviral IAP repeat-containing protein 2 [K16060]
  birc7 (130070790): baculoviral IAP repeat-containing protein 7 isoform X1 [K16061]
  bcl2l11 (130085094): Bcl-2-like protein 11 [K16341]
  septin4a (130095480): septin 4a [K16943]
